A KEGG organism pathway
Organism: Aedes aegypti (yellow fever mosquito) (Eukaryotes > Animals > Insects > Diptera)
Derived from the reference map by orthology, which does not show that the pathway is active here.

Reactions:
1-(1-Alkenyl)-sn-glycero-3-phosphocholine => sn-Glycero-3-phosphocholine. 1-(1-Alkenyl)-sn-glycero-3-phosphocholine + H2O <=> Aldehyde + sn-Glycero-3-phosphocholine (R02745, EC 3.3.2.2). Catalysed by alkenylglycerophosphocholine hydrolase: 5570699.
sn-Glycero-3-phosphoethanolamine => 1-(1-Alkenyl)-sn-glycero-3-phosphoethanolamine. 1-(1-Alkenyl)-sn-glycero-3-phosphoethanolamine + H2O <=> Aldehyde + sn-Glycero-3-phosphoethanolamine (R03415, EC 3.3.2.2). Catalysed by alkenylglycerophosphocholine hydrolase: 5570699.
O-1-Alk-1-enyl-2-acyl-sn-glycero-3-phosphoethanolamine => 1-(1-Alkenyl)-sn-glycero-3-phosphoethanolamine. O-1-Alk-1-enyl-2-acyl-sn-glycero-3-phosphoethanolamine + H2O <=> 1-(1-Alkenyl)-sn-glycero-3-phosphoethanolamine + Carboxylate (R07379, EC 3.1.1.4). Catalysed by secretory phospholipase A2: 110677841, 5563762, 5568409, GIIIspla2 (5571127), 5572250, 5578548, GXIVsPLA2 (5579046); calcium-independent phospholipase A2: iPLA2-VIA (5576852).
O-1-Alk-1-enyl-2-acyl-sn-glycero-3-phosphoethanolamine <=> 1-Alkenyl-2-acylglycerol. O-1-Alk-1-enyl-2-acyl-sn-glycero-3-phosphoethanolamine + CMP <=> 1-Alkenyl-2-acylglycerol + CDP-ethanolamine (R07384, EC 2.7.8.1). Catalysed by ethanolaminephosphotransferase: 5568233, 5570917; choline/ethanolamine phosphotransferase: bbc (5564361).
O-1-Alk-1-enyl-2-acyl-sn-glycero-3-phosphoethanolamine => 2-Acyl-1-(1-alkenyl)-sn-glycero-3-phosphate. O-1-Alk-1-enyl-2-acyl-sn-glycero-3-phosphoethanolamine + H2O <=> 2-Acyl-1-(1-alkenyl)-sn-glycero-3-phosphate + Ethanolamine (R07385, EC 3.1.4.4). Catalysed by phospholipase D3/4: 5578775.
1-Alkyl-2-acetyl-sn-glycerol => 2-Acetyl-1-alkyl-sn-glycero-3-phosphocholine. CDP-choline + 1-Alkyl-2-acetyl-sn-glycerol <=> CMP + 2-Acetyl-1-alkyl-sn-glycero-3-phosphocholine (R04321, EC 2.7.8.2). Catalysed by choline/ethanolamine phosphotransferase: bbc.
2-Acetyl-1-alkyl-sn-glycero-3-phosphocholine => 1-Organyl-2-lyso-sn-glycero-3-phosphocholine. 2-Acetyl-1-alkyl-sn-glycero-3-phosphocholine + H2O <=> 1-Organyl-2-lyso-sn-glycero-3-phosphocholine + Acetate (R04452, EC 3.1.1.47). Catalysed by platelet-activating factor acetylhydrolase IB subunit alpha: Lis-1 (5566612); platelet-activating factor acetylhydrolase IB subunit beta/gamma: Paf-AHalpha (5576024).
1-Organyl-2-lyso-sn-glycero-3-phosphocholine => 2-Acetyl-1-alkyl-sn-glycero-3-phosphocholine. Acetyl-CoA + 1-Organyl-2-lyso-sn-glycero-3-phosphocholine <=> CoA + 2-Acetyl-1-alkyl-sn-glycero-3-phosphocholine (R03437, EC 2.3.1.67). Catalysed by lysophosphatidylcholine acyltransferase / lyso-PAF acetyltransferase: LPCAT (5570702).
1-Organyl-2-lyso-sn-glycero-3-phosphocholine => 1-Radyl-2-acyl-sn-glycero-3-phosphocholine. Acyl-CoA + 1-Organyl-2-lyso-sn-glycero-3-phosphocholine <=> CoA + 1-Radyl-2-acyl-sn-glycero-3-phosphocholine (R03438, EC 2.3.1.23). Catalysed by lysophosphatidylcholine acyltransferase / lyso-PAF acetyltransferase: LPCAT.
1-Radyl-2-acyl-sn-glycero-3-phosphocholine => 1-Organyl-2-lyso-sn-glycero-3-phosphocholine. 1-Radyl-2-acyl-sn-glycero-3-phosphocholine + H2O <=> 1-Organyl-2-lyso-sn-glycero-3-phosphocholine + Carboxylate (R07387, EC 3.1.1.4). Catalysed by secretory phospholipase A2: 110677841, 5563762, 5568409, GIIIspla2, 5572250, 5578548, GXIVsPLA2; calcium-independent phospholipase A2: iPLA2-VIA.
2-Acyl-1-alkyl-sn-glycero-3-phosphate => 1-Alkyl-2-acylglycerol. 2-Acyl-1-alkyl-sn-glycero-3-phosphate + H2O <=> 1-Alkyl-2-acylglycerol + Orthophosphate (R04162, EC 3.1.3.4). Catalysed by phospholipid phosphatase: 5568635, 5568636, 5569026.
1-Alkyl-2-acylglycerol => 1-Alkyl-2-acylglycerophosphoethanolamine. CDP-ethanolamine + 1-Alkyl-2-acylglycerol <=> CMP + 1-Alkyl-2-acylglycerophosphoethanolamine (R06364, EC 2.7.8.1). Catalysed by ethanolaminephosphotransferase: 5568233, 5570917; choline/ethanolamine phosphotransferase: bbc.
1-Alkyl-2-acylglycerophosphoethanolamine => O-1-Alk-1-enyl-2-acyl-sn-glycero-3-phosphoethanolamine. 1-Alkyl-2-acylglycerophosphoethanolamine + 2 Ferrocytochrome b5 + Oxygen + 2 H+ <=> O-1-Alk-1-enyl-2-acyl-sn-glycero-3-phosphoethanolamine + 2 Ferricytochrome b5 + 2 H2O (R04571, EC 1.14.19.77). Catalysed by plasmanylethanolamine desaturase: 110677009.
1-Alkyl-2-acylglycerol => 1-Radyl-2-acyl-sn-glycero-3-phosphocholine. 1-Alkyl-2-acylglycerol + CDP-choline <=> 1-Radyl-2-acyl-sn-glycero-3-phosphocholine + CMP (R07389, EC 2.7.8.2). Catalysed by choline/ethanolamine phosphotransferase: bbc.
Acylglycerone phosphate => O-Alkylglycerone phosphate. Acylglycerone phosphate + Long-chain alcohol <=> O-Alkylglycerone phosphate + Long-chain acid anion (R04311, EC 2.5.1.26). Catalysed by alkyldihydroxyacetonephosphate synthase: 5569640, 5569642, Agps (5573336).

This pathway is Ether lipid metabolism - Aedes aegypti (yellow fever mosquito).
KEGG pathway aag00565
Class: Metabolism > Lipid metabolism
